ADP-L-glycero-beta-D-manno-heptose biosynthesis in Hymenobacter amundsenii

Class: Nucleotide-sugar biosynthesis. Proteins placed by automatic annotation (unreviewed entries).

Sub-pathway: ADP-L-glycero-beta-D-manno-heptose from D-glycero-beta-D-manno-heptose 7-phosphate
Step 4 of 4: ADP-glyceromanno-heptose 6-epimerase (EC 5.1.3.20). Genes: rfaD (CDA63_04135, A0A246FNA5)
  ADP-D-glycero-beta-D-manno-heptose = ADP-L-glycero-beta-D-manno-heptose [RHEA:17577]
